# Novobiocin biosynthesis - Kosakonia oryzae
KEGG pathway kor00401
Organism: Kosakonia oryzae (Prokaryotes > Bacteria > Enterobacteria > Kosakonia)
The steps and any description are KEGG's general ones. This genome's genes are matched to them by orthology.
Class: Metabolism > Biosynthesis of other secondary metabolites

## Reactions
  L-Tyrosine <=> 3-(4-Hydroxyphenyl)pyruvate. L-Tyrosine + 2-Oxoglutarate <=> 3-(4-Hydroxyphenyl)pyruvate + L-Glutamate (R00734, EC 2.6.1.1, 2.6.1.57, 2.6.1.9). Catalysed by aspartate aminotransferase: AWR26_16345; histidinol-phosphate aminotransferase: hisC (AWR26_09115); aromatic-amino-acid transaminase: AWR26_03045, tyrB (AWR26_23660).
  Prephenate => 3-(4-Hydroxyphenyl)pyruvate. Prephenate + NAD+ <=> 3-(4-Hydroxyphenyl)pyruvate + CO2 + NADH + H+ (R01728, EC 1.3.1.12). Catalysed by chorismate mutase / prephenate dehydrogenase: tyrA (AWR26_06440).
